MapMan bin: Amino acid metabolism > biosynthesis > glutamate family > glutamate-derived amino acids > arginine > argininosuccinate synthetase
Species: Setaria viridis
Database: MapMan bin assignment (PLAZA 5.0)
Identifier: 4.1.1.1.2.3
Parent bin: Amino acid metabolism > biosynthesis > glutamate family > glutamate-derived amino acids > arginine

Genes assigned to this bin (1):
- LOC117849928 (argininosuccinate synthase, chloroplastic)
